A KEGG organism pathway
Organism: Thermoanaerobacterium saccharolyticum (Prokaryotes > Bacteria > Clostridia > Thermoanaerobacterium)
Genes are placed on KEGG's reference pathway by orthology. The organism may not use every step.

[Reactions]
  Phosphatidate => CDP-diacylglycerol. CTP + Phosphatidate <=> Diphosphate + CDP-diacylglycerol (R01799, EC 2.7.7.41). Catalysed by phosphatidate cytidylyltransferase: Tsac_1817.
  1,2-Diacyl-sn-glycerol => Phosphatidate. ATP + 1,2-Diacyl-sn-glycerol <=> ADP + Phosphatidate (R02240, EC 2.7.1.107). Catalysed by diacylglycerol kinase (ATP): Tsac_2045.
  sn-Glycero-3-phosphocholine => sn-Glycerol 3-phosphate + Choline. sn-Glycero-3-phosphocholine + H2O <=> Choline + sn-Glycerol 3-phosphate (R01030, EC 3.1.4.46). Catalysed by glycerophosphoryl diester phosphodiesterase: Tsac_1601.
  sn-Glycerol 3-phosphate <=> Glycerone phosphate. sn-Glycerol 3-phosphate + NAD+ <=> Glycerone phosphate + NADH + H+ (R00842, EC 1.1.1.94). Catalysed by glycerol-3-phosphate dehydrogenase (NAD(P)+): Tsac_1596.
  1-Acyl-sn-glycerol 3-phosphate => Phosphatidate. Phosphatidate + CoA <=> 1-Acyl-sn-glycerol 3-phosphate + Acyl-CoA (R02241, EC 2.3.1.51). Catalysed by 1-acyl-sn-glycerol-3-phosphate acyltransferase: Tsac_1876, Tsac_1068.
  Glycerone phosphate => sn-Glycerol 1-phosphate. sn-Glycerol 1-phosphate + NAD+ <=> Glycerone phosphate + NADH + H+ (R05679, EC 1.1.1.261). Catalysed by glycerol-1-phosphate dehydrogenase [NAD(P)+]: Tsac_1288.
  2,3-Bis-(O-geranylgeranyl)-sn-glycerol 1-phosphate => 2,3-Bis-(O-phytanyl)-sn-glycerol 1-phosphate. 2,3-Bis-(O-phytanyl)-sn-glycerol 1-phosphate + 8 NAD+ <=> 2,3-Bis-(O-geranylgeranyl)-sn-glycerol 1-phosphate + 8 NADH + 8 H+ (R10325, EC 1.3.1.101). Catalysed by digeranylgeranylglycerophospholipid reductase: Tsac_0175.
  2,3-Bis-(O-geranylgeranyl)-sn-glycerol 1-phosphate => 2,3-Bis-(O-phytanyl)-sn-glycerol 1-phosphate. 2,3-Bis-(O-phytanyl)-sn-glycerol 1-phosphate + 8 NADP+ <=> 2,3-Bis-(O-geranylgeranyl)-sn-glycerol 1-phosphate + 8 NADPH + 8 H+ (R10326, EC 1.3.1.101). Catalysed by digeranylgeranylglycerophospholipid reductase: Tsac_0175.
  2,3-Bis-(O-geranylgeranyl)-sn-glycerol 1-phosphate => 2,3-Bis-(O-phytanyl)-sn-glycerol 1-phosphate. 2,3-Bis-(O-phytanyl)-sn-glycerol 1-phosphate + Acceptor <=> 2,3-Bis-(O-geranylgeranyl)-sn-glycerol 1-phosphate + Reduced acceptor (R10331, EC 1.3.7.11). Catalysed by digeranylgeranylglycerophospholipid reductase: Tsac_0175.
  Glycerone phosphate => sn-Glycerol 1-phosphate. sn-Glycerol 1-phosphate + NADP+ <=> Glycerone phosphate + NADPH + H+ (R05680, EC 1.1.1.261). Catalysed by glycerol-1-phosphate dehydrogenase [NAD(P)+]: Tsac_1288.
  sn-Glycerol 3-phosphate <=> Glycerone phosphate. sn-Glycerol 3-phosphate + NADP+ <=> Glycerone phosphate + NADPH + H+ (R00844, EC 1.1.1.94). Catalysed by glycerol-3-phosphate dehydrogenase (NAD(P)+): Tsac_1596.
  sn-Glycerol 3-phosphate <=> Glycerone phosphate. sn-Glycerol 3-phosphate + FAD <=> Glycerone phosphate + FADH2 (R00848, EC 1.1.5.3). Catalysed by glycerol-3-phosphate dehydrogenase: Tsac_0493, Tsac_1205.
  sn-Glycerol 3-phosphate => 1-Acyl-sn-glycerol 3-phosphate. Acyl phosphate + sn-Glycerol 3-phosphate <=> 1-Acyl-sn-glycerol 3-phosphate + Orthophosphate (R12241, EC 2.3.1.275). Catalysed by acyl phosphate:glycerol-3-phosphate acyltransferase: Tsac_1595, Tsac_1198.
  sn-Glycero-3-phosphoethanolamine => Ethanolamine + sn-Glycerol 3-phosphate. sn-Glycero-3-phosphoethanolamine + H2O <=> Ethanolamine + sn-Glycerol 3-phosphate (R01470, EC 3.1.4.46). Catalysed by glycerophosphoryl diester phosphodiesterase: Tsac_1601.
  CDP-diacylglycerol => Phosphatidylglycerophosphate. CDP-diacylglycerol + sn-Glycerol 3-phosphate <=> CMP + Phosphatidylglycerophosphate (R01801, EC 2.7.8.5). Catalysed by CDP-diacylglycerol---glycerol-3-phosphate 3-phosphatidyltransferase: Tsac_1844.
  CDP-diacylglycerol + Phosphatidylglycerol => Cardiolipin. Phosphatidylglycerol + CDP-diacylglycerol <=> Cardiolipin + CMP (R02030, EC 2.7.8.41). Catalysed by cardiolipin synthase (CMP-forming): Tsac_1490.

Name of this pathway: Glycerophospholipid metabolism - Thermoanaerobacterium saccharolyticum
KEGG pathway tsh00564
Class: Metabolism > Lipid metabolism
